# Exopolysaccharide biosynthesis - Rothia aeria
KEGG pathway raj00543
Organism: Rothia aeria (Prokaryotes > Bacteria > Actinomycetota > Rothia)
The steps and any description are KEGG's general ones. This genome's genes are matched to them by orthology.
Class: Metabolism > Glycan biosynthesis and metabolism

## Genes
RA11412_2123: serine acetyltransferase [K00640; EC 2.3.1.30]
